IMP biosynthesis via salvage pathway in Xenopus laevis

Class: Purine metabolism. Proteins placed by automatic annotation (unreviewed entries).

Sub-pathway: IMP from AMP
Step 1 of 1: AMP deaminase (EC 3.5.4.6). Genes: ampd3.S (A0A1L8GDU6), ampd2.S (A0A1L8H6X6), ampd1.L (A0A1L8HE24), ampd1.S (A0A8J0UBV8), ampd3.L (A0A8J1MUW6)
  AMP + H2O + H(+) = IMP + NH4(+) [RHEA:14777]

Sub-pathway: IMP from hypoxanthine
Step 1 of 1: hypoxanthine phosphoribosyltransferase (EC 2.4.2.8). Genes: hprt1.L (Q6DDP6), hprt1.S (A0A8J0TPU2)
  IMP + diphosphate = hypoxanthine + 5-phospho-alpha-D-ribose 1-diphosphate [RHEA:17973]
  GMP + diphosphate = guanine + 5-phospho-alpha-D-ribose 1-diphosphate [RHEA:25424]
Step 1 of 1: hypoxanthine phosphoribosyltransferase (EC 2.4.2.8). Genes: hprt1.S (A0A8J0TQT7)
  GMP + diphosphate = guanine + 5-phospho-alpha-D-ribose 1-diphosphate [RHEA:25424]
  IMP + diphosphate = hypoxanthine + 5-phospho-alpha-D-ribose 1-diphosphate [RHEA:17973]

Not placed at a step:
Other members. Genes: hprt1.L (A0A8J0Q5A4), ampd1.S (A0A8J1ME71)
